MapMan bin: Cell cycle organisation > cell cycle control > cyclin-dependent regulation > cyclin-dependent protein kinase inhibitor activities > inhibitor (SIM)
Species: Aquilegia oxysepala
Database: MapMan bin assignment (PLAZA 5.0)
Identifier: 13.1.1.3.2
Parent bin: Cell cycle organisation > cell cycle control > cyclin-dependent regulation > cyclin-dependent protein kinase inhibitor activities

Genes assigned to this bin (13):
Aqoxy1G02348, Aqoxy5G03793, Aqoxy2G00199, Aqoxy4G02913, Aqoxy2G02105, Aqoxy2G01602, Aqoxy2G01151, Aqoxy1G03140, Aqoxy1G00904, Aqoxy3G01198, Aqoxy2G01629, Aqoxy7G02923, Aqoxy1G01037
